D-tagatose 6-phosphate degradation in Fontibacillus phaseoli

Class: Carbohydrate metabolism. Proteins placed by automatic annotation (unreviewed entries).

Sub-pathway: D-glyceraldehyde 3-phosphate and glycerone phosphate from D-tagatose 6-phosphate
Step 1 of 2: tagatose-6-phosphate kinase (EC 2.7.1.144). Genes: DFP94_102536 (A0A369BMU3)
  D-tagatofuranose 6-phosphate + ATP = D-tagatofuranose 1,6-bisphosphate + ADP + H(+) [RHEA:12420]
